Protein translocation > peroxisome > importomer translocation system > cargo-receptor system > component Pex5
Coffea canephora, MapMan bin assignment (PLAZA 5.0)

Identifier: 23.4.1.1.1
Parent bin: Protein translocation > peroxisome > importomer translocation system > cargo-receptor system

Genes assigned to this bin (1):
- Cc05_g15840
